Solute transport > primary active transport > ABC-type transporter superfamily > ABC group-1 transporter activities > ABC1 subfamily-B transporter activities
Solanum tuberosum, MapMan bin assignment (Mercator4 v7, UniTato)

Identifier: 24.1.3.1.1
Parent bin: Solute transport > primary active transport > ABC-type transporter superfamily > ABC group-1 transporter activities
Child terms with annotated genes: 24 > 1 > 3 > 1 > 1 > 2 (1); 24 > 1 > 3 > 1 > 1 > 5 (1); 24 > 1 > 3 > 1 > 1 > 6 (1); Solute transport > primary active transport > ABC-type transporter superfamily > ABC group-1 transporter activities > ABC1 subfamily-B transporter activities > ABCB-type transporter *(MDR/PGP) (14); Solute transport > primary active transport > ABC-type transporter superfamily > ABC group-1 transporter activities > ABC1 subfamily-B transporter activities > ABCB-type transporter *(TAP1) (1); Solute transport > primary active transport > ABC-type transporter superfamily > ABC group-1 transporter activities > ABC1 subfamily-B transporter activities > ABCB-type transporter *(ALS1) (1)

24 > 1 > 3 > 1 > 1 > 2 (1):
- Soltu.DM.09G014140

24 > 1 > 3 > 1 > 1 > 5 (1):
- Soltu.DM.09G003130

24 > 1 > 3 > 1 > 1 > 6 (1):
- Soltu.DM.03G016670

Solute transport > primary active transport > ABC-type transporter superfamily > ABC group-1 transporter activities > ABC1 subfamily-B transporter activities > ABCB-type transporter *(MDR/PGP) (14):
LOC102595609, PGSC0003DMG400011612, Soltu.DM.02G014390, Soltu.DM.02G014400, Soltu.DM.02G031820, Soltu.DM.02G032330, Soltu.DM.03G000960, Soltu.DM.04G007260, Soltu.DM.06G000380, Soltu.DM.08G022530, Soltu.DM.09G005360, Soltu.DM.11G021720, Soltu.DM.11G021730, Sotub12g023320

Solute transport > primary active transport > ABC-type transporter superfamily > ABC group-1 transporter activities > ABC1 subfamily-B transporter activities > ABCB-type transporter *(TAP1) (1):
- Soltu.DM.12G019510

Solute transport > primary active transport > ABC-type transporter superfamily > ABC group-1 transporter activities > ABC1 subfamily-B transporter activities > ABCB-type transporter *(ALS1) (1):
Soltu.DM.03G029100
